L-phenylalanine biosynthesis in Candidatus Kinetoplastidibacterium kentomonadis

Class: Amino-acid biosynthesis. Proteins placed by automatic annotation (unreviewed entries).

Sub-pathway: phenylpyruvate from prephenate
Step 1 of 1: prephenate dehydratase (EC 4.2.1.51); chorismate mutase (EC 5.4.99.5). Genes: pheA (CKSOR_00413, A0A3Q8ERN9)
  prephenate + H(+) = 3-phenylpyruvate + CO2 + H2O [RHEA:21648]
  chorismate = prephenate [RHEA:13897]
